Organism: Belnapia rosea. Proteins placed by automatic annotation (unreviewed entries).

Sub-pathway: 7,8-dihydroneopterin triphosphate from GTP
Step 1 of 1: GTP cyclohydrolase I (EC 3.5.4.16). Genes: folE (SAMN04487779_1001261, A0A1G6JSD1), folE (SAMN04487779_10011141, A0A1G6M9K4)
  GTP + H2O = 7,8-dihydroneopterin 3'-triphosphate + formate + H(+) [RHEA:17473]

Pathway: 7,8-dihydroneopterin triphosphate biosynthesis (cofactor biosynthesis) in Belnapia rosea.
